Organism: Glarea lozoyensis 74030. Proteins placed by automatic annotation (unreviewed entries).

Other members. Genes: M7I_3393 (H0ELD0)

Pathway: ergot alkaloid biosynthesis (alkaloid biosynthesis) in Glarea lozoyensis 74030.
